Organism: Leeia aquatica. Proteins placed by automatic annotation (unreviewed entries).

Sub-pathway: (S)-malate from isocitrate
Step 2 of 2: malate synthase (EC 2.3.3.9). Genes: HF682_00810 (A0A847RV36)
  glyoxylate + acetyl-CoA + H2O = (S)-malate + CoA + H(+) [RHEA:18181]

Pathway: glyoxylate cycle (carbohydrate metabolism) in Leeia aquatica.
